# Glycerolipid metabolism - Bacillus toyonensis
KEGG pathway bty00561
Organism: Bacillus toyonensis (Prokaryotes > Bacteria > Bacilli > Bacillus)
Derived from the reference map by orthology, which does not show that the pathway is active here.
Class: Metabolism > Lipid metabolism

## Acylglycerol degradation (module M00098, partly present)
1. Triacylglycerol => 1,2-Diacyl-sn-glycerol. Triacylglycerol + H2O <=> 1,2-Diacyl-sn-glycerol + Fatty acid (R02250, EC 3.1.1.3). Catalysed by triacylglycerol lipase: Btoyo_2104.
2. 1,2-Diacyl-sn-glycerol => 1-Acylglycerol. 1,2-Diacyl-sn-glycerol + H2O <=> 1-Acylglycerol + Fatty acid (R02687, EC 3.1.1.3). Catalysed by triacylglycerol lipase: Btoyo_2104.
3. 1-Acylglycerol => Glycerol. Reaction R01351. No gene is listed for this step.

## Further reactions
1-Acyl-sn-glycerol 3-phosphate => Phosphatidate. Phosphatidate + CoA <=> 1-Acyl-sn-glycerol 3-phosphate + Acyl-CoA (R02241, EC 2.3.1.51). Catalysed by 1-acyl-sn-glycerol-3-phosphate acyltransferase: Btoyo_2907, Btoyo_4825.
Glycerol => sn-Glycerol 3-phosphate. ATP + Glycerol <=> ADP + sn-Glycerol 3-phosphate (R00847, EC 2.7.1.30). Catalysed by glycerol kinase: Btoyo_3698.
Acyl phosphate + sn-Glycerol 3-phosphate => 1-Acyl-sn-glycerol 3-phosphate. Acyl phosphate + sn-Glycerol 3-phosphate <=> 1-Acyl-sn-glycerol 3-phosphate + Orthophosphate (R12241, EC 2.3.1.275). Catalysed by acyl phosphate:glycerol-3-phosphate acyltransferase: Btoyo_0815.
1,2-Diacyl-sn-glycerol => Phosphatidate. ATP + 1,2-Diacyl-sn-glycerol <=> ADP + Phosphatidate (R02240, EC 2.7.1.107). Catalysed by diacylglycerol kinase (ATP): Btoyo_3035.
1,2-Diacyl-sn-glycerol => 3-D-Glucosyl-1,2-diacylglycerol. UDP-glucose + 1,2-Diacyl-sn-glycerol <=> UDP + 3-D-Glucosyl-1,2-diacylglycerol (R02689, EC 2.4.1.315). Catalysed by processive 1,2-diacylglycerol beta-glucosyltransferase: Btoyo_3173.
3-D-Glucosyl-1,2-diacylglycerol => Diglucosyldiacylglycerol. 3-D-Glucosyl-1,2-diacylglycerol + UDP-glucose <=> Diglucosyldiacylglycerol + UDP (R04377, EC 2.4.1.315). Catalysed by processive 1,2-diacylglycerol beta-glucosyltransferase: Btoyo_3173.
Diglucosyldiacylglycerol => Glycerophosphoglycoglycerolipid. Phosphatidylglycerol + Diglucosyldiacylglycerol <=> 1,2-Diacyl-sn-glycerol + Glycerophosphoglycoglycerolipid (R05081, EC 2.7.8.20). Catalysed by lipoteichoic acid synthase: Btoyo_0229, Btoyo_1001, Btoyo_2436, Btoyo_4059.
alpha-Kojibiosyldiacylglycerol => Glycerophosphoglycoglycerolipid. Phosphatidylglycerol + alpha-Kojibiosyldiacylglycerol <=> 1,2-Diacyl-sn-glycerol + Glycerophosphoglycoglycerolipid (R10849, EC 2.7.8.20). Catalysed by lipoteichoic acid synthase: Btoyo_0229, Btoyo_1001, Btoyo_2436, Btoyo_4059.
D-Glyceraldehyde <=> D-Glycerate. D-Glyceraldehyde + NAD+ + H2O <=> D-Glycerate + NADH + H+ (R01752, EC 1.2.1.3). Catalysed by aldehyde dehydrogenase (NAD+): Btoyo_0116, Btoyo_0767, Btoyo_3622, Btoyo_3925.
D-Glycerate => 2-Phospho-D-glycerate. D-Glycerate + ATP <=> 2-Phospho-D-glycerate + ADP (R08572, EC 2.7.1.165). Catalysed by glycerate 2-kinase: Btoyo_2866.
Acyl-[acyl-carrier protein] => Acyl phosphate. Acyl-[acyl-carrier protein] + Orthophosphate <=> Acyl phosphate + Acyl-carrier protein (R12240, EC 2.3.1.274). Catalysed by phosphate acyltransferase: Btoyo_1090.
